Alanine and aspartate metabolism in Micrococcus luteus RIT324w
Subsystem of AGORA2 Micrococcus luteus RIT324w, a genome-scale metabolic model of Micrococcus luteus RIT324w, version 2.01. It holds 7 reactions and 10 genes.
Reactions are grouped by the subsystem they have in other AGORA2 strains.

- L-alanine + H2O + NAD+ ⇌ H+ + NADH + Ammonium + Pyruvate in the cytoplasm. Alanine dehydrogenase (EC 1.4.1.1), encoded by Micrococcus_luteus_RIT324w__.RAST.CDS.272.
- L-alanine ⇌ D-alanine in the cytoplasm. Alanine Racemase (EC 5.1.1.1), encoded by Micrococcus_luteus_RIT324w__.RAST.CDS.1374.
- 2 D-alanine + ATP → ADP + D-Alanyl-D-alanine + H+ + phosphate in the cytoplasm. D-alanine--D-alanine ligase (EC 6.3.2.4), no gene assigned.
- L-aspartate + ATP + L-citrulline → AMP + N(omega)-(L-Arginino)succinate + H+ + Diphosphate in the cytoplasm. Argininosuccinate Synthase (EC 6.3.4.5), encoded by Micrococcus_luteus_RIT324w__.RAST.CDS.1303.
- N(omega)-(L-Arginino)succinate ⇌ L-arginine + Fumarate in the cytoplasm. Argininosuccinate Lyase (EC 4.3.2.1), encoded by Micrococcus_luteus_RIT324w__.RAST.CDS.1304.
- L-aspartate + ATP + L-glutamine + H2O → AMP + L-asparagine + L-glutamate + H+ + Diphosphate in the cytoplasm. Asparagine Synthase (Glutamine-Hydrolysing) (EC 6.3.5.4), encoded by Micrococcus_luteus_RIT324w__.RAST.CDS.2107.
- 2-Oxoglutarate + L-aspartate ⇌ L-glutamate + Oxaloacetate in the cytoplasm. Aspartate Transaminase (EC 2.6.1.1), encoded by Micrococcus_luteus_RIT324w__.RAST.CDS.1655 or Micrococcus_luteus_RIT324w__.RAST.CDS.2373 or Micrococcus_luteus_RIT324w__.RAST.CDS.1874 or Micrococcus_luteus_RIT324w__.RAST.CDS.1864 or Micrococcus_luteus_RIT324w__.RAST.CDS.73.

Genes: Micrococcus_luteus_RIT324w__.RAST.CDS.272, Micrococcus_luteus_RIT324w__.RAST.CDS.1374, Micrococcus_luteus_RIT324w__.RAST.CDS.1304, Micrococcus_luteus_RIT324w__.RAST.CDS.1303, Micrococcus_luteus_RIT324w__.RAST.CDS.2107, Micrococcus_luteus_RIT324w__.RAST.CDS.1655, Micrococcus_luteus_RIT324w__.RAST.CDS.2373, Micrococcus_luteus_RIT324w__.RAST.CDS.1874, Micrococcus_luteus_RIT324w__.RAST.CDS.1864, Micrococcus_luteus_RIT324w__.RAST.CDS.73